A KEGG organism pathway
Organism: Paralcaligenes sp. KSB-10 (Prokaryotes > Bacteria > Betaproteobacteria > Paralcaligenes)
Derived from the reference map by orthology, which does not show that the pathway is active here.

Reactions:
  1-Acyl-sn-glycerol 3-phosphate => Phosphatidate. Phosphatidate + CoA <=> 1-Acyl-sn-glycerol 3-phosphate + Acyl-CoA (R02241, EC 2.3.1.51). Catalysed by 1-acyl-sn-glycerol-3-phosphate acyltransferase: LSG25_07900, LSG25_11985.
  Glycerol => sn-Glycerol 3-phosphate. ATP + Glycerol <=> ADP + sn-Glycerol 3-phosphate (R00847, EC 2.7.1.30). Catalysed by glycerol kinase: glpK (LSG25_05400).
  Acyl phosphate + sn-Glycerol 3-phosphate => 1-Acyl-sn-glycerol 3-phosphate. Acyl phosphate + sn-Glycerol 3-phosphate <=> 1-Acyl-sn-glycerol 3-phosphate + Orthophosphate (R12241, EC 2.3.1.275). Catalysed by acyl phosphate:glycerol-3-phosphate acyltransferase: plsY (LSG25_03335).
  1,2-Diacyl-sn-glycerol => Phosphatidate. ATP + 1,2-Diacyl-sn-glycerol <=> ADP + Phosphatidate (R02240, EC 2.7.1.107). Catalysed by diacylglycerol kinase (ATP): LSG25_19570.
  D-Glyceraldehyde <=> D-Glycerate. D-Glyceraldehyde + NAD+ + H2O <=> D-Glycerate + NADH + H+ (R01752, EC 1.2.1.3). Catalysed by aldehyde dehydrogenase (NAD+): LSG25_10700.
  D-Glycerate => 2-Phospho-D-glycerate. D-Glycerate + ATP <=> 2-Phospho-D-glycerate + ADP (R08572, EC 2.7.1.165). Catalysed by glycerate 2-kinase: LSG25_02230.
  Acyl-[acyl-carrier protein] => Acyl phosphate. Acyl-[acyl-carrier protein] + Orthophosphate <=> Acyl phosphate + Acyl-carrier protein (R12240, EC 2.3.1.274). Catalysed by phosphate acyltransferase: plsX (LSG25_06525).

The pathway described above: Glycerolipid metabolism - Paralcaligenes sp. KSB-10
KEGG pathway park00561
Class: Metabolism > Lipid metabolism
